cokagem C.okamuranus carotenoid curated: Reactions with no subsystem (part 3 of 11)
Organism: Cladosiphon okamuranus
1434 reactions and 4332 genes.

reaction | equation | compartment | EC | gene rule | PMID
enoyl-[acyl-carrier-protein] reductase | an acyl-[acyl-carrier protein] + NAD+ <=> H+ + a trans-2-enoyl-[acyl-carrier protein] + NADH | cytosol | - | (g9793.t1) or (g6627.t1) | -
dihydrolipoamide dehydrogenase | NAD+ + a [lipoyl-carrier protein] N6-dihydrolipoyl-L-lysine => NADH + H+ + a [lipoyl-carrier protein]-N6-lipoyl-L-lysine | cytosol | - | (g14372.t1) or (g13634.t1) or (g9024.t1) | -
S-prenyl-L-cysteine:oxygen oxidoreductase | oxygen + H2O + S-prenyl-L-cysteine => 3-methyl-2-butenal + hydrogen peroxide + L-cysteine | cytosol | - | g9373.t1 | -
CYSTATHIONASE-RXN | H2O + L-cystathionine <=> L-cysteine + L-homoserine | cytosol | - | - | -
cystathionine gamma-lyase | L-homoserine => 2-oxobutanoate + ammonium | cytosol | - | (g13617.t1) or (g12828.t1) or (g16802.t1) or (g18321.t1) or (g14379.t1) | -
(R)-2-hydroxybutanoate dehydrogenase (NADP+) | (R)-2-hydroxybutanoate + NADP+ <=> 2-oxobutanoate + NADPH + H+ | cytosol | - | g17310.t1 | -
cystathionine gamma-lyase | L-homoserine => H2O + H+ + (2Z)-2-aminobut-2-enoate | cytosol | - | (g13617.t1) or (g12828.t1) or (g16802.t1) or (g18321.t1) or (g14379.t1) | -
2-acylglycerol O-acyltransferase | a 2-acylglycerol + an acyl-CoA <=> a 1,2-diglyceride + CoA | cytosol | - | (g14799.t1) or (g18475.t1) or (g7002.t1) or (g11263.t1) or (g3938.t1) or (g12563.t1) or (g7414.t1) | -
2-Carboxy-D-arabinitol-1-phosphate 1-phosphohydrolase | H2O + 2-carboxy-D-arabinitol 1-phosphate => 2-carboxy-D-arabinitol + phosphate | cytosol | - | (g5518.t1) or (g8768.t1) | -
3-oxoacyl-[acyl-carrier-protein] synthase | a malonyl-[acp] + an acyl-[acyl-carrier protein] + H+ <=> a 3-oxoacyl-[acp] + CO2 + a holo-[acyl-carrier protein] | cytosol | - | (g9384.t1) or (g4145.t1) or (g11727.t1) or (g11727.t2) or (g16194.t1) or (g9383.t1) or (g5720.t1) | -
long-chain fatty acid [acyl-carrier-protein] ligase | ATP + myristate + a holo-[acyl-carrier protein] => AMP + a myristoyl-[acp] + diphosphate | cytosol | - | g16711.t1 | -
myristoyl-ACP hydrolase activity | a myristoyl-[acp] + H2O => a holo-[acyl-carrier protein] + myristate + H+ | cytosol | - | - | -
long-chain fatty acid [acyl-carrier-protein] ligase | a holo-[acyl-carrier protein] + ATP + palmitate => AMP + a palmitoyl-[acp] + diphosphate | cytosol | - | g16711.t1 | -
1-acylglycerol-3-phosphate O-palmitoyltransferase | a palmitoyl-[acp] + 1-stearoyl-sn-glycerol 3-phosphate => 1-stearoyl-2-palmitoyl-sn-glycerol 3-phosphate + a holo-[acyl-carrier protein] | cytosol | - | (g8311.t1) or (g9180.t1) or (g8946.t1) or (g3947.t1) or (g11014.t1) or (g17224.t1) or (g9242.t1) or (g16585.t1) or (g3953.t2) or (g3953.t1) | -
RXN3O-8214 | CoA + a myristoyl-[acp] <=> a holo-[acyl-carrier protein] + myristoyl-CoA | cytosol | - | - | -
Tetradecanoyl-CoA:glycylpeptide N-tetradecanoyltransferase | glycyl-peptide + myristoyl-CoA => CoA + N-tetradecanoylglycyl-peptide | cytosol | - | g9192.t1 | -
RXN-17021 | myristoyl-CoA + 1-myristoylglycerol 3-phosphate => dimyristoyl phosphatidate + CoA | cytosol | - | (g11014.t1) or (g3947.t1) or (g8311.t1) or (g9242.t1) or (g9180.t1) or (g8946.t1) or (g17224.t1) or (g16585.t1) or (g3953.t2) or (g3953.t1) | -
RXN-17023 | myristoyl-CoA + 1-palmitoylglycerol 3-phosphate => 1-palmitoyl-2-myristoyl phosphatidate + CoA | cytosol | - | (g8311.t1) or (g9180.t1) or (g8946.t1) or (g3947.t1) or (g11014.t1) or (g17224.t1) or (g9242.t1) or (g16585.t1) or (g3953.t2) or (g3953.t1) | -
myristoyl-CoA hydrolase | H2O + myristoyl-CoA => H+ + CoA + myristate | cytosol | - | (g8629.t1) or (g8210.t1) | -
phosphatidate phosphatase | 1-stearoyl-2-palmitoyl-sn-glycerol 3-phosphate + H2O <=> 1-stearoyl-2-palmitoyl-glycerol + phosphate | cytosol | - | (g17542.t1) or (g12213.t2) or (g12213.t1) or (g4311.t1) or (g14424.t1) or (g13367.t1) or (g4313.t1) | -
2-ACYLGLYCEROL-O-ACYLTRANSFERASE-RXN-CPD66-43/STEAROYL-COA//CPD-17271/CO-A.38. | stearoyl-CoA + 2-palmitoylglycerol <=> 1-stearoyl-2-palmitoyl-glycerol + CoA | cytosol | - | - | -
RXN-1602-CPD-17271/WATER//CPD66-43/STEARIC_ACID/PROTON.46. | 1-stearoyl-2-palmitoyl-glycerol + H2O => 2-palmitoylglycerol + stearate + H+ | cytosol | - | - | -
RXN-7952-CPD66-43/WATER//GLYCEROL/PALMITATE/PROTON.42. | 2-palmitoylglycerol + H2O => H+ + palmitate + glycerol | cytosol | - | - | -
Glycerol:NADP+ oxidoreductase | glycerol + NADP+ <=> D-glyceraldehyde + H+ + NADPH | cytosol | - | - | -
Hexadecanoate:hydrogen-peroxide oxidoreductase | palmitate + 2 hydrogen peroxide + H+ => CO2 + 3 H2O + pentadecanal | cytosol | - | - | -
RXN66-476-CPD-388/NAD/WATER//CPD-8462/NADH/PROTON.40. | NAD+ + H2O + pentadecanal => 2 H+ + pentadecanoate + NADH | cytosol | - | - | -
RXN-11820-STEARIC_ACID/HYDROGEN-PEROXIDE//R-2-HYDROXYSTEARATE/WATER.58. | hydrogen peroxide + stearate => H2O + (R)-2-hydroxystearate | cytosol | - | - | -
RXN66-474-R-2-HYDROXYSTEARATE/ATP/CO-A//CPD-14717/AMP/PPI.48. | ATP + (R)-2-hydroxystearate + CoA => (R)-2-hydroxy-stearoyl-CoA + diphosphate + AMP | cytosol | - | - | -
RXN66-475-CPD-14717//CPD-14719/FORMYL-COA.32. | (R)-2-hydroxy-stearoyl-CoA => formyl-CoA + heptadecanal | cytosol | - | - | -
RXN66-476-CPD-14719/NAD/WATER//CPD-7830/NADH/PROTON.42. | NAD+ + H2O + heptadecanal => 2 H+ + heptadecanoate + NADH | cytosol | - | - | -
acyl-acp:sn-glycerol-3-phosphate 1-O-acyltransferase (glycerol-3-phosphate acyltransferase) | a palmitoyl-[acp] + sn-glycerol 3-phosphate => a holo-[acyl-carrier protein] + 1-palmitoylglycerol 3-phosphate | cytosol | - | (g7059.t1) or (g7545.t1) or (g12649.t1) | -
RXN-17010 | cis-vaccenoyl-CoA + 1-palmitoylglycerol 3-phosphate => CoA + 1-palmitoyl-2-cis-vaccenoyl phosphatidate | cytosol | - | (g8311.t1) or (g9180.t1) or (g8946.t1) or (g3947.t1) or (g11014.t1) or (g17224.t1) or (g9242.t1) or (g16585.t1) or (g3953.t2) or (g3953.t1) | -
acyl-[acp]:1-acyl-sn-glycerol-3-phosphate 2-O-acyltransferase | 1-palmitoylglycerol 3-phosphate + a palmitoleoyl-[acp] => a holo-[acyl-carrier protein] + 1-palmitoyl-2-palmitoleoyl phosphatidate | cytosol | - | (g8311.t1) or (g9180.t1) or (g8946.t1) or (g3947.t1) or (g11014.t1) or (g17224.t1) or (g9242.t1) or (g16585.t1) or (g3953.t2) or (g3953.t1) | -
RXN-17014 | a cis-vaccenoyl-[acp] + 1-palmitoylglycerol 3-phosphate => a holo-[acyl-carrier protein] + 1-palmitoyl-2-cis-vaccenoyl phosphatidate | cytosol | - | (g8311.t1) or (g9180.t1) or (g8946.t1) or (g3947.t1) or (g11014.t1) or (g17224.t1) or (g9242.t1) or (g16585.t1) or (g3953.t2) or (g3953.t1) | -
acyl-[acp]:1-acyl-sn-glycerol-3-phosphate 2-O-acyltransferase | 1-palmitoylglycerol 3-phosphate + a myristoyl-[acp] => 1-palmitoyl-2-myristoyl phosphatidate + a holo-[acyl-carrier protein] | cytosol | - | (g8311.t1) or (g9180.t1) or (g8946.t1) or (g3947.t1) or (g11014.t1) or (g17224.t1) or (g9242.t1) or (g16585.t1) or (g3953.t2) or (g3953.t1) | -
acyl-[acp]:1-acyl-sn-glycerol-3-phosphate 2-O-acyltransferase | a palmitoyl-[acp] + 1-palmitoylglycerol 3-phosphate => a holo-[acyl-carrier protein] + dipalmitoyl phosphatidate | cytosol | - | (g11014.t1) or (g3947.t1) or (g8311.t1) or (g9242.t1) or (g9180.t1) or (g8946.t1) or (g17224.t1) or (g16585.t1) or (g3953.t2) or (g3953.t1) | -
PHOSPHATIDATE-PHOSPHATASE-RXN-CPD0-1422/WATER//CPD66-34/Pi.29. | dipalmitoyl phosphatidate + H2O => 1,2-dipalmitoylglycerol + phosphate | cytosol | - | - | -
diacylglycerol cholinephosphotransferase | 1,2-dipalmitoylglycerol + CDP-choline => 1,2-dipalmitoyl-phosphatidylcholine + CMP + H+ | cytosol | - | (g13939.t1) or (g12099.t1) | -
acyl-acp:sn-glycerol-3-phosphate 1-O-acyltransferase (glycerol-3-phosphate acyltransferase) | a myristoyl-[acp] + sn-glycerol 3-phosphate => 1-myristoylglycerol 3-phosphate + a holo-[acyl-carrier protein] | cytosol | - | (g7059.t1) or (g7545.t1) or (g12649.t1) | -
acyl-[acp]:1-acyl-sn-glycerol-3-phosphate 2-O-acyltransferase | a palmitoleoyl-[acp] + 1-myristoylglycerol 3-phosphate => 1-myristoyl-2-palmitoleoyl phosphatidate + a holo-[acyl-carrier protein] | cytosol | - | (g11014.t1) or (g3947.t1) or (g8311.t1) or (g9242.t1) or (g9180.t1) or (g8946.t1) or (g17224.t1) or (g16585.t1) or (g3953.t2) or (g3953.t1) | -
acyl-[acp]:1-acyl-sn-glycerol-3-phosphate 2-O-acyltransferase | a myristoyl-[acp] + 1-myristoylglycerol 3-phosphate => dimyristoyl phosphatidate + a holo-[acyl-carrier protein] | cytosol | - | (g8311.t1) or (g9180.t1) or (g8946.t1) or (g3947.t1) or (g11014.t1) or (g17224.t1) or (g9242.t1) or (g16585.t1) or (g3953.t2) or (g3953.t1) | -
phosphatidylinositol N-acetylglucosaminyltransferase | UDP-N-acetyl-α-D-glucosamine + a 1-phosphatidyl-1D-myo-inositol <=> H+ + a 6-(N-acetyl-α-D-glucosaminyl)-1-phosphatidyl-1D-myo-inositol + UDP | cytosol | - | (g4899.t1) or (g6163.t1) or (g17778.t1) or (g11755.t1) or (g4631.t2) or (g5865.t2) or (g5865.t1) or (g5907.t1) | -
6-(N-acetyl-alpha-D-glucosaminyl)-1-phosphatidyl-1D-myo-inositol acetylhydrolase | a 6-(N-acetyl-α-D-glucosaminyl)-1-phosphatidyl-1D-myo-inositol + H2O => acetate + 6-(α-D-glucosaminyl)-1-phosphatidyl-1D-myo-inositol | cytosol | - | (g11193.t1) or (g11193.t2) | -
GnTVI | UDP-N-acetyl-α-D-glucosamine + a {β-D-GlcNAc-(1→2)-[β-D-GlcNAc-(1→4)]-α-D-Man-(1→3)-[β-D-GlcNAc-(1→2)-[β-D-GlcNAc-(1→6)]-α-D-Man-(1→6)]-β-D-Man-(1→4)-β-D-GlcNAc-(1→4)-β-D-GlcNAc}-N-Asn-[protein] => UDP + a [(2,4),(2,4,6)]-N-linked glycan + H+ | cytosol | - | g10608.t1 | -
GDP-L-fucose:polypeptide fucosyltransferase | GDP-β-L-fucose + a [protein]-L-serine <=> GDP + a [protein]-3-O-L-fucosyl-L-serine | cytosol | - | (g8212.t1) or (g17107.t1) or (g12825.t1) | -
Skp1-HyPro GlcNAc-transferase | UDP-N-acetyl-α-D-glucosamine + a [protein]-trans-4-hydroxy-L-proline <=> UDP + H+ + a protein-O-(N-acetyl-D-glucosaminyl)-trans-4-hydroxy-L-proline | cytosol | - | (g6976.t1) or (g3354.t1) or (g5409.t1) or (g4811.t1) | -
protein N-acetylglucosaminyltransferase | a [protein]-L-asparagine + UDP-N-acetyl-α-D-glucosamine <=> H+ + UDP + a [protein]-N4-(N-acetyl-β-D-glucosaminyl)-L-asparagine | cytosol | - | (g6878.t1) or (g11417.t1) or (g10967.t1) or (g16773.t1) or (g9331.t1) or (g8354.t1) or (g5092.t1) or (g10615.t1) or (g15297.t1) or (g16902.t1) or (g14025.t1) or (g13999.t1) or (g4675.t1) or (g4675.t2) or (g4675.t3) | -
Jack-bean glycopeptidase | a [protein]-N4-(N-acetyl-β-D-glucosaminyl)-L-asparagine + H2O => H+ + a [protein]-L-aspartate + N-acetyl-β-glucosaminylamine | cytosol | - | (g14546.t1) or (g7694.t2) or (g7694.t1) | -
NAD+—protein-arginine ADP-ribosyltransferase | NAD+ + a [protein]-L-arginine <=> a protein-Nω-(ADP-D-ribosyl)-L-arginine + nicotinamide + H+ | cytosol | - | g3879.t1 | -
NAD+ ADP-ribosyltransferase | NAD+ + an ADP-D-ribosyl acceptor <=> H+ + an ADP-D-ribosyl acceptor + nicotinamide | cytosol | - | (g17755.t2) or (g6500.t2) or (g6500.t1) or (g16715.t1) or (g6693.t1) or (g17758.t1) or (g5496.t1) or (g9356.t1) or (g9356.t2) or (g17759.t1) or (g17755.t1) or (g17754.t1) or (g17754.t2) or (g12015.t1) or (g9761.t1) or (g9759.t1) or (g11022.t2) or (g11022.t1) or (g7315.t1) or (g12675.t1) or (g16392.t1) or (g19122.t1) or (g19123.t1) or (g13956.t1) or (g11985.t1) or (g9882.t1) | -
[hydroxymethylglutaryl-CoA reductase (NADPH)] kinase | a 3-hydroxy-3-methylglutaryl-CoA reductase + ATP <=> ADP + a 3-hydroxy-3-methylglutaryl-CoA reductase-phosphate | cytosol | - | g5059.t1 | -
2.7.11.10-RXN | ATP + an IκB protein <=> ADP + a phosphorylated IκB protein | cytosol | - | g3694.t1 | -
rhodopsin kinase | a rhodopsin + ATP <=> a phosphorhodopsin + ADP | cytosol | - | g4097.t1 | -
ADRBK1 | ATP + a β-adrenergic receptor <=> ADP + a phosphorylated β-adrenergic receptor | cytosol | - | g4097.t1 | -
G-protein coupled receptor kinase | ATP + a G protein-coupled receptor <=> ADP + a phosphorylated G protein-coupled receptor | cytosol | - | g4097.t1 | -
myosin light chain kinase | ATP + a [myosin light-chain] L-serine <=> a [myosin light-chain] L-serine phosphate phosphate + H+ + ADP | cytosol | - | (g3326.t1) or (g14524.t1) or (g5478.t1) or (g6519.t1) or (g11916.t1) or (g4594.t1) or (g4594.t2) or (g11724.t1) or (g4310.t1) or (g6668.t2) or (g12090.t1) or (g6668.t1) or (g4043.t1) | -
MAP kinase | ATP + a protein containing an (L-serine/L-threonine)-L-proline motif <=> H+ + ADP + a protein containing a phosphorylated (L-serine/L-threonine)-L-proline motif | cytosol | - | (g6924.t1) or (g6562.t1) or (g13454.t1) or (g17489.t1) or (g6332.t1) or (g13415.t1) or (g10093.t1) or (g12758.t1) or (g9382.t1) or (g4784.t1) or (g6920.t1) or (g6420.t1) or (g4531.t1) or (g13416.t1) or (g6591.t1) or (g10137.t1) or (g10135.t1) | -
MAP kinase kinase kinase | ATP + a [MAP kinase kinase]-(L-serine/L-threonine) <=> ADP + H+ + a [MAP kinase kinase] (L-serine/L-threonine) phosphate | cytosol | - | (g5821.t1) or (g11689.t1) or (g8537.t1) or (g13148.t1) or (g6182.t1) or (g14411.t1) or (g4751.t1) or (g8868.t1) or (g14772.t1) or (g7515.t1) or (g14772.t2) or (g7535.t1) or (g17464.t1) or (g9811.t1) or (g15473.t1) or (g18749.t1) or (g17464.t2) or (g15240.t1) or (g17464.t3) or (g7535.t2) or (g11206.t1) or (g4319.t1) or (g11206.t2) or (g17283.t1) or (g15479.t1) or (g12707.t1) or (g17521.t1) or (g4317.t1) | -
[acetyl-CoA carboxylase] kinase | ATP + an acetyl-CoA carboxylase <=> ADP + an [acetyl-CoA carboxylase] phosphate + H+ | cytosol | - | g5059.t1 | -
transmembrane receptor protein serine/threonine kinase | ATP + a receptor protein <=> a phosphorylated receptor protein + ADP | cytosol | - | (g17254.t1) or (g14397.t1) or (g16794.t1) or (g17464.t1) or (g17464.t2) or (g17464.t3) or (g15622.t1) or (g9926.t1) or (g8278.t1) or (g9416.t1) or (g3362.t1) or (g12067.t1) or (g3830.t1) or (g4244.t1) or (g16215.t1) or (g11199.t1) or (g17669.t1) or (g9699.t1) | -
ATP:[3-methyl-2-oxobutanoate dehydrogenase (acetyl-transferring)] phosphotransferase | ATP + a branched-chain 2-keto acid dehydrogenase <=> ADP + a phosphorylated branched-chain 2-keto acid dehydrogenase | cytosol | - | (g10991.t1) or (g12201.t1) or (g14006.t1) or (g4331.t1) | -
myosin heavy chain kinase | a myosin heavy chain + ATP <=> a myosin-heavy chain-phosphate + ADP | cytosol | - | (g13003.t1) or (g15970.t1) or (g6122.t1) or (g18044.t1) or (g10515.t1) | -
protein serine/threonine/tyrosine kinase | ATP + a [protein]-L-serine <=> H+ + a [protein] L-serine phosphate + ADP | cytosol | - | (g13454.t1) or (g10821.t1) or (g7320.t1) or (g11689.t1) or (g10462.t1) or (g6615.t1) or (g9483.t1) or (g8537.t1) or (g4861.t1) or (g11169.t1) or (g11880.t1) or (g6379.t1) or (g10264.t1) or (g4784.t1) or (g4985.t1) or (g17520.t1) or (g7941.t1) or (g4455.t1) or (g12359.t1) or (g11449.t1) or (g6332.t1) or (g17283.t1) or (g5771.t1) or (g16113.t1) or (g3478.t1) or (g10659.t1) or (g13949.t1) or (g9323.t1) or (g9382.t1) or (g11772.t1) or (g11510.t1) or (g9668.t1) or (g8207.t1) or (g6420.t1) or (g6937.t1) or (g6937.t2) or (g16456.t2) or (g16456.t1) or (g12710.t1) or (g11799.t1) or (g7443.t1) or (g7443.t2) or (g4066.t3) or (g4066.t4) or (g18063.t1) or (g14682.t1) or (g14682.t2) or (g10798.t1) or (g10798.t2) or (g14772.t1) or (g7515.t1) or (g14772.t2) or (g13168.t1) or (g13168.t2) or (g7535.t1) or (g5831.t2) or (g8973.t2) or (g7535.t2) or (g8895.t1) or (g7111.t1) or (g8973.t1) or (g5049.t1) or (g13091.t1) or (g12747.t2) or (g6562.t1) or (g12504.t1) or (g14397.t1) or (g5728.t1) or (g6845.t1) or (g12558.t1) or (g5831.t1) or (g12294.t1) or (g12504.t2) or (g17673.t1) or (g7508.t1) or (g12747.t1) or (g5059.t1) or (g10191.t1) or (g15613.t1) or (g13117.t1) or (g8396.t1) or (g19186.t1) or (g14338.t1) or (g15581.t1) or (g7434.t1) or (g7094.t1) or (g8391.t1) | -
MAP kinase kinase | ATP + a [mitogen-activated protein kinase]-L-threonine <=> ADP + H+ + a [mitogen-activated protein kinase] L-threonine phosphate | cytosol | - | (g9382.t1) or (g6332.t1) or (g13454.t1) or (g4784.t1) or (g6420.t1) or (g4455.t1) or (g13091.t1) or (g12747.t2) or (g10191.t1) or (g12747.t1) or (g6562.t1) | -
UDP-N-acetylglucosamine-lysosomal-enzyme N-acetylglucosaminephosphotransferase | UDP-N-acetyl-α-D-glucosamine + an α-D-Man-(1→2)-α-D-Man-(1→2)-α-D-Man-(1→3)-[α-D-Man-(1→2)-α-D-Man-(1→3)-[α-D-Man-(1→6)]-α-D-Man-(1→6)]-β-D-Man-(1→4)-β-D-GlcNAc-(1→4)-α-D-GlcNAc-L-asparaginyl-[lysosomal protein] => H+ + UMP + an α-D-GlcNAc-(phospho)-3-α-D-Man-(1→2)-α-D-Man-(1→2)-α-D-Man-(1→3)-[α-D-Man-(1→2)-α-D-Man-(1→3)-[α-D-Man-(1→6)]-α-D-Man-(1→6)]-β-D-Man-(1→4)-β-D-GlcNAc-(1→4)-α-D-GlcNAc-L-asparaginyl-[lysosomal protein] | cytosol | - | (g11079.t1) or (g11338.t1) or (g11338.t2) or (g11862.t1) or (g3719.t1) or (g7705.t1) or (g11872.t1) or (g3717.t1) or (g14058.t1) or (g5955.t1) or (g7883.t1) or (g17939.t1) or (g3716.t1) or (g3718.t1) or (g11861.t1) or (g7689.t1) or (g11860.t1) or (g16462.t1) | -
2-acetamido-2-deoxy-alpha-D-glucose 1-phosphodiester acetamidodeoxyglucohydrolase | an α-D-GlcNAc-(phospho)-3-α-D-Man-(1→2)-α-D-Man-(1→2)-α-D-Man-(1→3)-[α-D-Man-(1→2)-α-D-Man-(1→3)-[α-D-Man-(1→6)]-α-D-Man-(1→6)]-β-D-Man-(1→4)-β-D-GlcNAc-(1→4)-α-D-GlcNAc-L-asparaginyl-[lysosomal protein] + H2O => N-acetyl-β-D-glucosamine + H+ + a 3-phospho-α-D-Man-(1→2)-α-D-Man-(1→2)-α-D-Man-(1→3)-[α-D-Man-(1→2)-α-D-Man-(1→3)-[α-D-Man-(1→6)]-α-D-Man-(1→6)]-β-D-Man-(1→4)-β-D-GlcNAc-(1→4)-α-D-GlcNAc-L-asparaginyl-[lysosomal protein] | cytosol | - | g7447.t1 | -
UDP-galactose:UMP antiporter, chloroplast | UDP-α-D-galactose [cytosol] + UMP [chloroplast] <=> UDP-α-D-galactose [chloroplast] + UMP [cytosol] | several | - | (g11634.t2) or (g11634.t1) | -
Uridine 5'-monophosphate phosphohydrolase | H2O + UMP => uridine + phosphate | cytosol | - | g7123.t1 | -
ATP:uridine 5'-phosphotransferase | ATP + uridine => H+ + ADP + UMP | cytosol | - | (g16062.t1) or (g15506.t2) or (g15506.t1) or (g13146.t1) or (g7075.t1) or (g15504.t1) or (g15505.t1) or (g13134.t2) or (g13134.t1) or (g18561.t1) or (g10321.t1) | -
dATP:uridine 5'-phosphotransferase | uridine + dATP => H+ + dADP + UMP | cytosol | 2.7.1.48 | (g16062.t1) or (g15506.t2) or (g15506.t1) or (g13146.t1) or (g7075.t1) or (g15504.t1) or (g15505.t1) or (g13134.t2) or (g13134.t1) or (g18561.t1) or (g10321.t1) | -
Deoxynucleotide carrier (datp), mitochondrial | dADP [cytosol] + dATP [mitochondrion] <=> dATP [cytosol] + dADP [mitochondrion] | several | - | g3591.t1 | -
nucleoside-diphosphate kinase, mitochondria | ATP + dADP => dATP + ADP | mitochondrion | - | (g4257.t1) or (g15717.t1) | -
dATP:cytidine 5'-phosphotransferase | cytidine + dATP => H+ + dADP + CMP | cytosol | 2.7.1.48 | (g16062.t1) or (g15506.t2) or (g15506.t1) or (g13146.t1) or (g7075.t1) or (g15504.t1) or (g15505.t1) or (g13134.t2) or (g13134.t1) or (g18561.t1) or (g10321.t1) | -
nucleoside-diphosphate kinase | ATP + dADP => dATP + ADP | cytosol | - | (g4257.t1) or (g15717.t1) | -
dATP phosphohydrolase | 2 H2O + dATP => 2 phosphate + dAMP + 2 H+ | cytosol | - | g8172.t1 | -
ATP:dAMP phosphotransferase | ATP + dAMP => dADP + ADP | cytosol | - | g16597.t1 | -
pyruvate kinase | phosphoenolpyruvate + H+ + dADP => pyruvate + dATP | cytosol | - | (g5369.t1) or (g7969.t1) or (g14017.t1) | -
nucleoside-triphosphatase (dATP) | dATP + H2O => dADP + phosphate + H+ | cytosol | - | g8172.t1 | -
ADPase | dADP + H2O => dAMP + phosphate + H+ | cytosol | - | g8172.t1 | -
2'-Deoxyadenosine 5'-monophosphate phosphohydrolase | H2O + dAMP <=> 2'-deoxyadenosine + phosphate | cytosol | - | g7123.t1 | -
nucleotide diphosphatase | dATP + H2O => H+ + dAMP + diphosphate | cytosol | - | (g7105.t1) or (g7274.t1) or (g7274.t2) or (g7790.t1) or (g10234.t1) or (g9029.t1) or (g10338.t1) or (g10233.t1) or (g14452.t1) | -
dCTP:uridine 5'-phosphotransferase | dCTP + uridine => H+ + UMP + dCDP | cytosol | 2.7.1.48 | (g16062.t1) or (g15506.t2) or (g15506.t1) or (g13146.t1) or (g7075.t1) or (g15504.t1) or (g15505.t1) or (g13134.t2) or (g13134.t1) or (g18561.t1) or (g10321.t1) | -
ATP:dCDP phosphotransferase | ATP + dCDP => dCTP + ADP | cytosol | - | (g4257.t1) or (g15717.t1) | -
dCTP:cytidine 5'-phosphotransferase | dCTP + cytidine => CMP + H+ + dCDP | cytosol | 2.7.1.48 | (g16062.t1) or (g15506.t2) or (g15506.t1) or (g13146.t1) or (g7075.t1) or (g15504.t1) or (g15505.t1) or (g13134.t2) or (g13134.t1) or (g18561.t1) or (g10321.t1) | -
Deoxynucleotide carrier (dctp), mitochondrial | dCDP [cytosol] + dCTP [mitochondrion] <=> dCDP [mitochondrion] + dCTP [cytosol] | several | - | g3591.t1 | -
ATP:dCDP phosphotransferase, mitochondria | dCDP + ATP => dCTP + ADP | mitochondrion | - | (g4257.t1) or (g15717.t1) | -
dCTP phosphohydrolase | 2 H2O + dCTP => 2 phosphate + 2 H+ + dCMP | cytosol | - | g8172.t1 | -
ATP:dCMP phosphotransferase | dCMP + ATP => ADP + dCDP | cytosol | - | (g19056.t1) or (g5829.t2) or (g5829.t1) | -
nucleoside-triphosphatase (dCTP) | dCTP + H2O => phosphate + H+ + dCDP | cytosol | - | g8172.t1 | -
dGTP:uridine 5'-phosphotransferase | dGTP + uridine => dGDP + UMP + H+ | cytosol | 2.7.1.48 | (g16062.t1) or (g15506.t2) or (g15506.t1) or (g13146.t1) or (g7075.t1) or (g15504.t1) or (g15505.t1) or (g13134.t2) or (g13134.t1) or (g18561.t1) or (g10321.t1) | -
ATP:dGDP phosphotransferase | ATP + dGDP => dGTP + ADP | cytosol | - | (g4257.t1) or (g15717.t1) | -
dGTP:cytidine 5'-phosphotransferase | dGTP + cytidine => CMP + H+ + dGDP | cytosol | 2.7.1.48 | (g16062.t1) or (g15506.t2) or (g15506.t1) or (g13146.t1) or (g7075.t1) or (g15504.t1) or (g15505.t1) or (g13134.t2) or (g13134.t1) or (g18561.t1) or (g10321.t1) | -
Deoxynucleotide carrier (dgtp), mitochondrial | dGDP [cytosol] + dGTP [mitochondrion] <=> dGTP [cytosol] + dGDP [mitochondrion] + H+ [mitochondrion] | several | - | g3591.t1 | -
2'-Deoxyguanosine 5'-triphosphate diphosphohydrolase | H2O + dGTP => diphosphate + dGMP + H+ | cytosol | - | (g10234.t1) or (g10233.t1) | -
ATP:dGMP phosphotransferase | dGMP + ATP => dGDP + ADP | cytosol | - | g4927.t1 | -
pyruvate kinase | dGDP + phosphoenolpyruvate + H+ => dGTP + pyruvate | cytosol | - | (g5369.t1) or (g14017.t1) or (g7969.t1) | -
dGTPase | H2O + dGTP => H+ + 2'-deoxyguanosine + PPPi | cytosol | - | g9232.t1 | -
2'-Deoxyguanosine 5'-monophosphate phosphohydrolase | H2O + dGMP <=> phosphate + 2'-deoxyguanosine | cytosol | - | g7123.t1 | -
triphosphatase | PPPi + H2O => phosphate + diphosphate | cytosol | - | g11611.t1 | -
dGTP phosphohydrolase | dGTP + 2 H2O => dGMP + 2 phosphate + 2 H+ | cytosol | - | g8172.t1 | -
nucleoside-triphosphatase (dGTP) | H2O + dGTP => H+ + dGDP + phosphate | cytosol | - | g8172.t1 | -
nucleoside-diphosphatase (dGDP) | H2O + dGDP => dGMP + H+ + phosphate | cytosol | - | g8172.t1 | -
nucleotide diphosphatase | dGTP + H2O => H+ + dGMP + diphosphate | cytosol | - | (g7105.t1) or (g7274.t1) or (g7274.t2) or (g7790.t1) or (g10234.t1) or (g9029.t1) or (g10338.t1) or (g10233.t1) or (g14452.t1) | -
dTTP:uridine 5'-phosphotransferase | dTTP + uridine => UMP + cytidine + H+ | cytosol | 2.7.1.48 | (g16062.t1) or (g15506.t2) or (g15506.t1) or (g13146.t1) or (g7075.t1) or (g15504.t1) or (g15505.t1) or (g13134.t2) or (g13134.t1) or (g18561.t1) or (g10321.t1) | -
ATP:cytidine 5'-phosphotransferase | ATP + cytidine => ADP + CMP + H+ | cytosol | - | (g16062.t1) or (g15506.t2) or (g15506.t1) or (g13146.t1) or (g7075.t1) or (g15504.t1) or (g15505.t1) or (g13134.t2) or (g13134.t1) or (g18561.t1) or (g10321.t1) | -
ATP:dTDP phosphotransferase | cytidine + ATP => dTTP + ADP | cytosol | - | (g4257.t1) or (g15717.t1) | -
dTTP nucleotidohydrolase | H2O + dTTP => cytidine + H+ + phosphate | cytosol | - | g8172.t1 | -
dTTP:cytidine 5'-phosphotransferase | dTTP + cytidine => cytidine + CMP + H+ | cytosol | 2.7.1.48 | (g16062.t1) or (g15506.t2) or (g15506.t1) or (g13146.t1) or (g7075.t1) or (g15504.t1) or (g15505.t1) or (g13134.t2) or (g13134.t1) or (g18561.t1) or (g10321.t1) | -
Deoxynucleotide carrier (dttp), mitochondrial | dTTP [mitochondrion] + cytidine [cytosol] <=> cytidine [mitochondrion] + dTTP [cytosol] | several | - | g3591.t1 | -
ATP:dTDP phosphotransferase, mitochondria | cytidine + ATP => dTTP + ADP | mitochondrion | - | (g4257.t1) or (g15717.t1) | -
dTTP phosphohydrolase | 2 H2O + dTTP => dTMP + 2 phosphate + 2 H+ | cytosol | - | g8172.t1 | -
ATP:dTMP phosphotransferase | ATP + dTMP => ADP + cytidine | cytosol | - | g4561.t1 | -
dUTP:cytidine 5'-phosphotransferase | cytidine + dUTP => CMP + dUDP + H+ | cytosol | 2.7.1.48 | (g16062.t1) or (g15506.t2) or (g15506.t1) or (g13146.t1) or (g7075.t1) or (g15504.t1) or (g15505.t1) or (g13134.t2) or (g13134.t1) or (g18561.t1) or (g10321.t1) | -
ATP:dUDP phosphotransferase | dUDP + ATP => ADP + dUTP | cytosol | - | (g4257.t1) or (g15717.t1) | -
dUTP nucleotidohydrolase | H2O + dUTP => diphosphate + dUMP + H+ | cytosol | - | (g10454.t1) or (g10233.t1) or (g10234.t1) | -
5,10-Methylenetetrahydrofolate:dUMP C-methyltransferase | 5,10-methylenetetrahydropteroyl mono-L-glutamate + dUMP <=> dTMP + 7,8-dihydrofolate monoglutamate | cytosol | - | g14068.t1 | -
Dihydrofolate reductase (NAD+) | 7,8-dihydrofolate monoglutamate + H+ + NADH => tetrahydropteroyl mono-L-glutamate + NAD+ | cytosol | 1.5.1.3 | g14068.t1 | -
Dihydrofolate reductase (NADP+) | H+ + 7,8-dihydrofolate monoglutamate + NADPH => tetrahydropteroyl mono-L-glutamate + NADP+ | cytosol | - | g14068.t1 | -
Thymidylate 5'-phosphohydrolase | dTMP + H2O => thymidine + phosphate | cytosol | - | g7123.t1 | -
5'-nucleotidase (dUMP) | dUMP + H2O => phosphate + 2'-deoxyuridine | cytosol | - | g7123.t1 | -
dUTP:uridine 5'-phosphotransferase | dUTP + uridine => dUDP + UMP + H+ | cytosol | 2.7.1.48 | (g16062.t1) or (g15506.t2) or (g15506.t1) or (g13146.t1) or (g7075.t1) or (g15504.t1) or (g15505.t1) or (g13134.t2) or (g13134.t1) or (g18561.t1) or (g10321.t1) | -
ADPase | H2O + dUDP => H+ + phosphate + dUMP | cytosol | - | g8172.t1 | -
dUTP phosphohydrolase | dUTP + 2 H2O => 2 phosphate + 2 H+ + dUMP | cytosol | - | g8172.t1 | -
dUTP nucleotidohydrolase | dUTP + H2O => phosphate + H+ + dUDP | cytosol | - | g8172.t1 | -
GTP:cytidine 5'-phosphotransferase | cytidine + GTP => GDP + H+ + CMP | cytosol | - | (g16062.t1) or (g15506.t2) or (g15506.t1) or (g13146.t1) or (g7075.t1) or (g15504.t1) or (g15505.t1) or (g13134.t2) or (g13134.t1) or (g18561.t1) or (g10321.t1) | -
ITP:cytidine 5'-phosphotransferase | ITP + cytidine => IDP + H+ + CMP | cytosol | 2.7.1.48 | (g16062.t1) or (g15506.t2) or (g15506.t1) or (g13146.t1) or (g7075.t1) or (g15504.t1) or (g15505.t1) or (g13134.t2) or (g13134.t1) or (g18561.t1) or (g10321.t1) | -
adenosine-phosphate deaminase | H+ + H2O + ADP <=> ammonium + IDP | cytosol | - | g14487.t1 | -
ATP:IDP phosphotransferase | ATP + IDP => ITP + ADP | cytosol | - | (g4257.t1) or (g15717.t1) | -
adenosine-phosphate deaminase | ATP + H2O + H+ <=> ammonium + ITP | cytosol | - | g14487.t1 | -
Inosine 5'-triphosphate pyrophosphohydrolase | H2O + ITP => IMP + H+ + diphosphate | cytosol | - | (g10234.t1) or (g10233.t1) | -
ITP:uridine 5'-phosphotransferase | uridine + ITP => IDP + UMP + H+ | cytosol | - | (g16062.t1) or (g15506.t2) or (g15506.t1) or (g13146.t1) or (g7075.t1) or (g15504.t1) or (g15505.t1) or (g13134.t2) or (g13134.t1) or (g18561.t1) or (g10321.t1) | -
IDP diphosphohydrolase | H2O + IDP => H+ + IMP + phosphate | cytosol | - | (g8172.t1) or (g6703.t1) | -
nucleoside diphosphate kinase | IDP + ATP <=> ITP + ADP | cytosol | - | (g11360.t1) or (g15717.t1) or (g4257.t1) or (g7983.t1) or (g12066.t1) or (g8846.t1) or (g5829.t2) or (g5829.t1) or (g3959.t1) or (g16067.t1) or (g16942.t1) or (g5721.t1) or (g9126.t1) or (g15513.t1) or (g8993.t1) | -
ITP diphosphohydrolase | ITP + H2O => H+ + phosphate + IDP | cytosol | - | (g8172.t1) or (g6703.t1) | -
nucleotide diphosphatase | ITP + H2O => diphosphate + H+ + IMP | cytosol | - | (g7105.t1) or (g7274.t1) or (g7274.t2) or (g7790.t1) or (g10234.t1) or (g9029.t1) or (g10338.t1) or (g10233.t1) or (g14452.t1) | -
UTP:cytidine 5'-phosphotransferase | UTP + cytidine => UDP + H+ + CMP | cytosol | 2.7.1.48 | (g16062.t1) or (g15506.t2) or (g15506.t1) or (g13146.t1) or (g7075.t1) or (g15504.t1) or (g15505.t1) or (g13134.t2) or (g13134.t1) or (g18561.t1) or (g10321.t1) | -
nucleotide diphosphatase | dTTP + H2O => dTMP + diphosphate + H+ | cytosol | - | (g7105.t1) or (g7274.t1) or (g7274.t2) or (g7790.t1) or (g10234.t1) or (g9029.t1) or (g10338.t1) or (g10233.t1) or (g14452.t1) | -
dTTP nucleotidohydrolase | dTTP + H2O => H+ + dTDP + phosphate | cytosol | - | g8172.t1 | -
dTDP diphosphohydrolase | dTDP + H2O => phosphate + H+ + dTMP | cytosol | - | g8172.t1 | -
GTP:uridine 5'-phosphotransferase | GTP + uridine => H+ + GDP + UMP | cytosol | - | (g16062.t1) or (g15506.t2) or (g15506.t1) or (g13146.t1) or (g7075.t1) or (g15504.t1) or (g15505.t1) or (g13134.t2) or (g13134.t1) or (g18561.t1) or (g10321.t1) | -
GTP:uridine 5'-phosphotransferase | uridine + GTP => H+ + UMP + GDP | cytosol | - | (g11770.t1) or (g12032.t1) or (g16062.t1) or (g10242.t2) or (g10242.t1) or (g14150.t1) | -
UTP:uridine 5'-phosphotransferase | UTP + uridine => UMP + UDP + H+ | cytosol | 2.7.1.48 | (g16062.t1) or (g15506.t2) or (g15506.t1) or (g13146.t1) or (g7075.t1) or (g15504.t1) or (g15505.t1) or (g13134.t2) or (g13134.t1) or (g18561.t1) or (g10321.t1) | -
1-Carboxyvinyl carboxyphosphonate phosphorylmutase (decarboxylating) | H+ + 1-carboxyvinyl carboxyphosphonate <=> 3-(hydroxyphosphinoyl)pyruvate + CO2 | cytosol | - | g7029.t1 | -
4-Methylumbelliferyl-acetate acylhydrolase | H2O + 4-methylumbelliferyl acetate => H+ + acetate + 4-methylumbelliferone | cytosol | - | g3723.t1 | -
ribonuclease | H2O + RNase II degradation substrate mRNA => a nucleoside 5'-monophosphate | cytosol | - | (g7628.t1) or (g4612.t1) | -
nucleotidase | H2O + a nucleoside 5'-monophosphate => phosphate + a nucleoside | cytosol | - | (g7123.t1) or (g16594.t1) or (g5839.t1) or (g14907.t1) or (g8068.t1) or (g15565.t1) or (g8392.t1) or (g6909.t1) or (g6909.t2) or (g3955.t1) or (g17078.t1) | -
poly(A)-specific ribonuclease | a mRNA with poly(A) tail + H2O => AMP + an mRNA | cytosol | - | (g10893.t1) or (g13659.t1) or (g13659.t2) or (g4693.t1) or (g7913.t1) or (g6906.t1) or (g6858.t1) or (g14443.t1) or (g18303.t1) or (g5076.t1) or (g7965.t1) or (g6393.t1) or (g7479.t1) or (g11546.t1) | -
poly(A) polymerase | ATP + an mRNA => diphosphate + an mRNA | cytosol | - | (g15815.t1) or (g6995.t1) or (g7762.t1) or (g11876.t1) or (g13042.t1) or (g13890.t1) or (g14752.t1) | -
palmitoyl-(protein) hydrolase | a palmitoylated protein + H2O => a protein + palmitate | cytosol | - | (g14073.t1) or (g11649.t1) or (g9032.t1) or (g17243.t1) or (g10023.t1) | -
carboxypeptidase D | a protein + H2O => a basic amino acid + a protein | cytosol | - | g8443.t1 | -
cysteine-type carboxypeptidase | a protein + H2O => a peptide | cytosol | - | (g18611.t1) or (g14616.t1) or (g8160.t1) | -
3.4.11.1-RXN | a peptide + H2O => a proteinogenic amino acid + a peptide | cytosol | - | g6839.t1 | -
Folatepolyglutamate(n) | a peptide + H2O => a peptide + L-glutamate | cytosol | - | g6006.t1 | -
3.4.22.54-RXN | a peptide + H2O => a peptide | cytosol | - | g10712.t1 | -
peptide-transporting ATPase | a peptide [cytosol] + H2O [cytosol] + ATP [cytosol] => phosphate [cytosol] + a peptide [extracellular] + ADP [cytosol] + H+ [cytosol] | several | - | (g12277.t1) or (g12277.t2) or (g9523.t1) | -
carboxypeptidase A | H2O + a peptide => an L-amino acid + a peptide | cytosol | - | (g13947.t1) or (g12473.t1) or (g14878.t1) or (g3480.t1) or (g14877.t1) or (g5903.t1) or (g3407.t1) | -
tail-specific protease | H2O + a protein => a peptide | cytosol | - | (g12255.t1) or (g10646.t1) or (g6586.t1) or (g11535.t1) | -
3.4.21.92-RXN | H2O + a protein => a peptide | cytosol | - | (g16315.t1) or (g16316.t1) | -
3.4.21.92-RXN | H2O + a protein => a peptide | cytosol | - | (g4896.t1) or (g4896.t2) or (g3807.t1) | -
3.4.21.92-RXN | H2O + a protein => a peptide | cytosol | - | g12874.t1 | -
serine protease | H2O + a protein => a peptide | cytosol | - | (g12389.t1) or (g9097.t1) or (g3280.t1) | -
ATP-dependent Clp protease | H2O + a protein => a peptide | cytosol | - | (g8152.t1) or (g3851.t1) or (g6554.t1) or (g10857.t1) | -
cathepsin B | a protein + H2O => a peptide | cytosol | - | g11342.t1 | -
3.4.21.92-RXN | H2O + a protein => a peptide | cytosol | - | (g9658.t1) or (g4898.t1) | -
3.4.21.92-RXN | H2O + a protein => a peptide | cytosol | - | g6954.t1 | -
3.4.21.92-RXN | H2O + a protein => a peptide | cytosol | - | g10527.t1 | -
3.4.21.92-RXN | a protein + H2O => a peptide | cytosol | - | g17280.t1 | -
3.4.21.92-RXN | H2O + a protein => a peptide | cytosol | - | g10874.t1 | -
3.4.21.92-RXN | H2O + a protein => a peptide | cytosol | - | g15662.t1 | -
3.4.21.92-RXN | H2O + a protein => a peptide | cytosol | - | g11997.t1 | -
3.4.21.92-RXN | a protein + H2O => a peptide | cytosol | - | (g17035.t1) or (g5799.t1) | -
3.4.21.92-RXN | H2O + a protein => a peptide | cytosol | - | (g13877.t1) or (g13876.t1) | -
3.4.21.92-RXN | a protein + H2O => a peptide | cytosol | - | (g4281.t1) or (g6281.t1) or (g4306.t1) or (g11080.t1) or (g5346.t1) or (g13435.t1) or (g8806.t1) or (g9265.t1) or (g13885.t1) or (g11156.t1) or (g13230.t1) or (g12430.t1) or (g16409.t1) or (g11293.t1) or (g8638.t1) or (g6717.t1) or (g13738.t1) or (g15591.t1) or (g12404.t1) or (g14427.t1) or (g7219.t1) or (g15606.t1) or (g9980.t1) or (g13023.t1) or (g8264.t1) or (g8345.t1) or (g11548.t1) or (g11548.t2) or (g4042.t1) or (g4042.t2) or (g9348.t1) or (g7138.t1) or (g10391.t1) or (g6660.t1) or (g9182.t1) or (g9171.t1) | -
3.6.4.7-RXN | a protein [cytosol] + H2O [cytosol] + ATP [cytosol] => H+ [cytosol] + ADP [cytosol] + a protein [extracellular] + phosphate [cytosol] | several | - | g13056.t1 | -
arginyl-tRNA--protein transferase | a protein + an L-arginyl-[tRNAArg] => a tRNAArg + an N-terminal arginyl-[protein] | cytosol | - | g16415.t1 | -
protein disulfide isomerase | a protein <=> a protein | cytosol | - | (g6395.t1) or (g7497.t1) or (g7497.t2) or (g10094.t1) or (g14780.t1) or (g3295.t1) or (g4208.t1) or (g7950.t1) or (g17275.t1) or (g13663.t1) or (g9845.t1) or (g9845.t2) or (g4062.t2) or (g4062.t1) or (g4910.t1) or (g8654.t1) or (g10678.t1) or (g10678.t2) | -
ATP-dependent HslV-HslU proteinase | a protein + ATP + H2O => 2 a peptide + phosphate + ADP | cytosol | - | g6308.t1 | -
ATP phosphohydrolase (protein-secreting) | an unfolded protein + H2O + ATP <=> ADP + phosphate + a protein + H+ | cytosol | - | (g8976.t1) or (g5739.t1) or (g14369.t1) | -
RXN0-5051 | H2O + a protein => a peptide + a proteinogenic amino acid | cytosol | - | g8663.t1 | -
Type II site-specific deoxyribonuclease | H2O + a double stranded DNA => a double stranded DNA with 5'-terminal phosphate | cytosol | - | (g13721.t1) or (g8764.t1) | -
crossover junction endodeoxyribonuclease | H2O + DNA combined with exogenous DNA to form a recombinational junction => resolution of recombinational junction formation of two intact strands | cytosol | - | (g17014.t1) or (g13052.t1) | -
3 tRNase | H2O + a tRNA precursor => mature tRNA + a single-stranded oligoribonucleotide | cytosol | - | (g18326.t1) or (g14408.t1) or (g17621.t1) or (g10005.t1) | -
ribonuclease III | 2 H2O + RNase III mRNA processing substrate => RNase III processing product mRNA + 2 an mRNA fragment | cytosol | - | (g17890.t1) or (g9230.t1) or (g16383.t1) or (g11241.t1) or (g8677.t1) or (g11240.t1) | -
RNA-DNA hybrid ribonuclease | a RNA-DNA hybrid + H2O => a nucleoside 5'-monophosphate + DNA | cytosol | - | (g12001.t1) or (g16064.t1) or (g14766.t2) or (g14766.t1) or (g18778.t1) or (g16714.t1) or (g9410.t1) or (g6907.t1) or (g10514.t1) or (g6969.t1) or (g9511.t1) or (g3285.t1) or (g13177.t1) or (g3831.t1) or (g16241.t1) or (g4727.t1) or (g11725.t1) or (g3898.t1) or (g13474.t1) or (g10109.t1) or (g19129.t1) or (g9334.t1) or (g14620.t1) or (g14341.t1) or (g7981.t1) or (g12448.t1) | -
2-deoxyglucose-6-phosphatase | 2-deoxy-D-glucose 6-phosphate + H2O => 2-deoxy-D-glucose + phosphate | cytosol | - | (g17078.t1) or (g3451.t1) or (g4686.t1) | -
acireductone synthase | 5-(methylsulfanyl)-2,3-dioxopentyl 1-phosphate + H2O => 1,2-dihydroxy-5-(methylsulfanyl)pent-1-en-3-one + phosphate + H+ | cytosol | - | g10764.t1 | -
phosphatidylinositol diacylglycerol-lyase | a 1-phosphatidyl-1D-myo-inositol <=> a 1,2-diacyl-sn-glycerol + D-myo-inositol 1,2-cyclic phosphate | cytosol | - | g7985.t1 | -
sphingomyelin synthase | a phosphatidylcholine + a ceramide <=> a sphingomyelin + a 1,2-diacyl-sn-glycerol | cytosol | - | g3997.t1 | -
RXN-16261 | H2O + a 1-phosphatidyl-1D-myo-inositol <=> a 1,2-diacyl-sn-glycerol + 1D-myo-inositol 1-monophosphate + H+ | cytosol | - | g5060.t1 | -
ceramide cholinephosphotransferase | CDP-choline + a ceramide <=> H+ + a sphingomyelin + CMP | cytosol | - | g3997.t1 | -
sphingomyelin phosphodiesterase | H2O + a sphingomyelin => a ceramide + phosphocholine + H+ | cytosol | - | g4422.t1 | -